Pathway: Taurine and hypotaurine metabolism - Wallemia mellicola
KEGG pathway wse00430
Organism: Wallemia mellicola (Eukaryotes > Fungi > Basidiomycetes > Wallemiomycetes)
The steps and any description are KEGG's general ones. This genome's genes are matched to them by orthology.
Class: Metabolism > Metabolism of other amino acids

Reactions
* Acetyl phosphate <=> Acetate. ATP + Acetate <=> ADP + Acetyl phosphate (R00315, EC 2.7.2.1). Catalysed by acetate kinase: WALSEDRAFT_54863.
* L-Cysteate => Taurine. L-Cysteate <=> Taurine + CO2 (R01682, EC 4.1.1.15). Catalysed by glutamate decarboxylase: WALSEDRAFT_60298.
* L-Glutamate => 2-Oxoglutarate. L-Glutamate + NAD+ + H2O <=> 2-Oxoglutarate + Ammonia + NADH + H+ (R00243, EC 1.4.1.2). Catalysed by glutamate dehydrogenase: WALSEDRAFT_66222.
* Taurine => 5-L-Glutamyl-taurine. (5-L-Glutamyl)-peptide + Taurine <=> Peptide + 5-L-Glutamyl-taurine (R01687, EC 2.3.2.2). Catalysed by gamma-glutamyltranspeptidase / glutathione hydrolase: WALSEDRAFT_32959, WALSEDRAFT_60389; gamma-glutamyltranspeptidase / glutathione hydrolase / leukotriene-C4 hydrolase: WALSEDRAFT_65470.
* 3-Sulfino-L-alanine => Hypotaurine. 3-Sulfino-L-alanine <=> Hypotaurine + CO2 (R02466, EC 4.1.1.15). Catalysed by glutamate decarboxylase: WALSEDRAFT_60298.

Compounds on the reference map, across all species
Pyruvate; Acetyl-CoA; L-Glutamate; 2-Oxoglutarate; Acetate; L-Alanine; Acetaldehyde; Sulfite; L-Cysteine; Acetyl phosphate; Taurine; L-Cysteate; Hypotaurine; Sulfoacetaldehyde; 3-Sulfino-L-alanine; Cysteamine; Taurocyamine; N-Phosphotaurocyamine; Taurocholate; 2-Hydroxyethanesulfonate; 5-L-Glutamyl-taurine; Aminoacetaldehyde; Sulfoacetate; Sulfoacetyl-CoA

Related pathways
* Cysteine and methionine metabolism; Cyanoamino acid metabolism; Glutathione metabolism; Pyruvate metabolism; Sulfur metabolism
